Malonyl-CoA biosynthesis in Pseudobacter ginsenosidimutans

Class: Lipid metabolism. Proteins placed by automatic annotation (unreviewed entries).

Sub-pathway: malonyl-CoA from acetyl-CoA
Step 1 of 1: biotin carboxylase (EC 6.3.4.14). Genes: EV199_5969 (A0A4Q7MER3)
  N(6)-biotinyl-L-lysyl-[protein] + hydrogencarbonate + ATP = N(6)-carboxybiotinyl-L-lysyl-[protein] + ADP + phosphate + H(+) [RHEA:13501]
Step 1 of 1: acetyl-CoA carboxytransferase (EC 2.1.3.15). Genes: accA (EV199_5034, A0A4Q7ML94), accD (EV199_0994, A0A4Q7N1B4)
  N(6)-carboxybiotinyl-L-lysyl-[protein] + acetyl-CoA = N(6)-biotinyl-L-lysyl-[protein] + malonyl-CoA [RHEA:54728]
